Adenosylcobalamin biosynthesis in Lawsonibacter faecis

Class: Cofactor biosynthesis. Proteins placed by automatic annotation (unreviewed entries).

Sub-pathway: cob(II)yrinate a,c-diamide from sirohydrochlorin (anaerobic route)
Step 6 of 10: cobalt-precorrin-5B (C(1))-methyltransferase (EC 2.1.1.195). Genes: cbiD (H8S62_16840, A0A8J6MDR9)
  Co-precorrin-5B + S-adenosyl-L-methionine = Co-precorrin-6A + S-adenosyl-L-homocysteine [RHEA:26285]
Step 10 of 10: cobyrinate a,c-diamide synthase (glutamine-hydrolyzing) (EC 6.3.5.11). Genes: cbiA (H8S62_16810, A0A8J6JPA0)
  cob(II)yrinate + 2 L-glutamine + 2 ATP + 2 H2O = cob(II)yrinate a,c diamide + 2 L-glutamate + 2 ADP + 2 phosphate + 2 H(+) [RHEA:26289]

Sub-pathway: adenosylcobalamin from cob(II)yrinate a,c-diamide
Step 5 of 7: adenosylcobinamide-phosphate guanylyltransferase (EC 2.7.7.62); adenosylcobinamide kinase (EC 2.7.1.156). Genes: H8S62_06305 (A0A8J6JLW9)
  adenosylcob(III)inamide phosphate + GTP + H(+) = adenosylcob(III)inamide-GDP + diphosphate [RHEA:22712]
  adenosylcob(III)inamide + GTP = adenosylcob(III)inamide phosphate + GDP + H(+) [RHEA:15765]
  adenosylcob(III)inamide + ATP = adenosylcob(III)inamide phosphate + ADP + H(+) [RHEA:15769]
Step 5 of 7: adenosylcobinamide-phosphate guanylyltransferase (EC 2.7.7.62); adenosylcobinamide kinase (EC 2.7.1.156). Genes: H8S62_16800 (A0A8J6JNR8)
  adenosylcob(III)inamide phosphate + GTP + H(+) = adenosylcob(III)inamide-GDP + diphosphate [RHEA:22712]
  adenosylcob(III)inamide + ATP = adenosylcob(III)inamide phosphate + ADP + H(+) [RHEA:15769]
  adenosylcob(III)inamide + GTP = adenosylcob(III)inamide phosphate + GDP + H(+) [RHEA:15765]
Step 7 of 7: adenosylcobinamide-GDP ribazoletransferase (EC 2.7.8.26). Genes: cobS (H8S62_16795, A0A8J6JFI5)
  alpha-ribazole 5'-phosphate + adenosylcob(III)inamide-GDP = adenosylcob(III)alamin 5'-phosphate + GMP + H(+) [RHEA:23560]
  alpha-ribazole + adenosylcob(III)inamide-GDP = adenosylcob(III)alamin + GMP + H(+) [RHEA:16049]

Not placed at a step:
Member: threonine-phosphate decarboxylase (EC 4.1.1.81). Genes: H8S62_16775 (A0A8J6J9Z3)
  O-phospho-L-threonine + H(+) = (R)-1-aminopropan-2-yl phosphate + CO2 [RHEA:11492]
Other members. Genes: cbiN (H8S62_00215, A0A8J6J9Q3), H8S62_06310 (A0A8J6JBY0), cobK (H8S62_16820, A0A8J6JFM5), cbiM (H8S62_00210, A0A8J6JIG2), cobD (H8S62_16780, A0A8J6JMD9), H8S62_16790 (A0A8J6JPS3), cbiE (H8S62_16815, A0A8J6JR08), cobJ (H8S62_16825, A0A8J6M8Y4), H8S62_16765 (A0A8J6MDR5), cobM (H8S62_16835, A0A8J6ME45), cobQ (H8S62_16770, A0A8J6MER6), cobI (H8S62_16755, A0A8J6MHG6)
